A KEGG organism pathway
Organism: Perca fluviatilis (European perch) (Eukaryotes > Animals > Fishes > other Teleostei)
Genes are placed on KEGG's reference pathway by orthology. The organism may not use every step.
Only part of this genome's gene assignments is listed here.

Reactions
- 7,8-Dihydroneopterin 3'-triphosphate => 7,8-Dihydroneopterin. 7,8-Dihydroneopterin 3'-triphosphate + 3 H2O <=> 7,8-Dihydroneopterin + 3 Orthophosphate (R04620, EC 3.1.3.1). Catalysed by alkaline phosphatase: alpl (120557083), alpi.1 (120565023).
- Dihydrofolate <=> Tetrahydrofolate. Tetrahydrofolate + NAD+ <=> Dihydrofolate + NADH + H+ (R00936, EC 1.5.1.3). Catalysed by dihydrofolate reductase: dhfr (120558585).
- Dihydrofolate <=> Tetrahydrofolate. Tetrahydrofolate + NADP+ <=> Dihydrofolate + NADPH + H+ (R00939, EC 1.5.1.3). Catalysed by dihydrofolate reductase: dhfr.
- 7,8-Dihydroneopterin 3'-triphosphate => 6-Carboxy-5,6,7,8-tetrahydropterin. 7,8-Dihydroneopterin 3'-triphosphate + H2O <=> 6-Carboxy-5,6,7,8-tetrahydropterin + Acetaldehyde + Triphosphate (R09959, EC 4.1.2.50). Catalysed by 6-pyruvoyltetrahydropterin/6-carboxytetrahydropterin synthase: pts (120574040).
- 7,8-Dihydroneopterin 3'-triphosphate => 6-Pyruvoyltetrahydropterin. 7,8-Dihydroneopterin 3'-triphosphate <=> 6-Pyruvoyltetrahydropterin + Triphosphate (R04286, EC 4.2.3.12). Catalysed by 6-pyruvoyltetrahydropterin/6-carboxytetrahydropterin synthase: pts.
- Molybdopterin => Adenylated molybdopterin. ATP + Molybdopterin <=> Diphosphate + Adenylated molybdopterin (R09726, EC 2.7.7.75). Catalysed by gephyrin: gphnb (120546591), gphna (120549295).
- Adenylated molybdopterin => Molybdoenzyme molybdenum cofactor. Adenylated molybdopterin + Molybdate <=> Molybdoenzyme molybdenum cofactor + AMP + H2O (R09735, EC 2.10.1.1). Catalysed by gephyrin: gphnb, gphna.
- Dihydrofolate <=> Folate. Dihydrofolate + NAD+ <=> Folate + NADH + H+ (R02235, EC 1.5.1.3). Catalysed by dihydrofolate reductase: dhfr.
- Folate => Tetrahydrofolate. Tetrahydrofolate + 2 NAD+ <=> Folate + 2 NADH + 2 H+ (R00937, EC 1.5.1.3). Catalysed by dihydrofolate reductase: dhfr.
- Folate => Tetrahydrofolate. Tetrahydrofolate + 2 NADP+ <=> Folate + 2 NADPH + 2 H+ (R00940, EC 1.5.1.3). Catalysed by dihydrofolate reductase: dhfr.
- Dihydrofolate <=> Folate. Dihydrofolate + NADP+ <=> Folate + NADPH + H+ (R02236, EC 1.5.1.3). Catalysed by dihydrofolate reductase: dhfr.
- 6-Pyruvoyltetrahydropterin => 6-Lactoyl-5,6,7,8-tetrahydropterin. 6-Lactoyl-5,6,7,8-tetrahydropterin + NADP+ <=> 6-Pyruvoyltetrahydropterin + NADPH + H+ (R04285, EC 1.1.1.184, 1.1.1.21). Catalysed by aldehyde reductase: 120553448; carbonyl reductase 1: 120548006.
- Dihydrobiopterin <=> Tetrahydrobiopterin. Dihydrobiopterin + NADH + H+ <=> Tetrahydrobiopterin + NAD+ (R01793, EC 1.5.1.34). Catalysed by dihydropteridine reductase: qdpra (120567180).
- Tetrahydrobiopterin => 4a-Hydroxytetrahydrobiopterin. L-Tyrosine + Tetrahydrobiopterin + Oxygen <=> 3,4-Dihydroxy-L-phenylalanine + 4a-Hydroxytetrahydrobiopterin (R07212, EC 1.14.16.2). Catalysed by tyrosine 3-monooxygenase: 120553154, th (120563337).
- Tetrahydrobiopterin => 4a-Hydroxytetrahydrobiopterin. L-Tryptophan + Tetrahydrobiopterin + Oxygen <=> 5-Hydroxy-L-tryptophan + 4a-Hydroxytetrahydrobiopterin (R07213, EC 1.14.16.4). Catalysed by tryptophan 5-monooxygenase: tph1a (120564068).
- Dihydrobiopterin <=> Tetrahydrobiopterin. Dihydrobiopterin + NADPH + H+ <=> Tetrahydrobiopterin + NADP+ (R01794, EC 1.5.1.34). Catalysed by dihydropteridine reductase: qdpra.
- 7,8-Dihydrobiopterin => Tetrahydrobiopterin. Tetrahydrobiopterin + NADP+ <=> 7,8-Dihydrobiopterin + NADPH + H+ (R11765, EC 1.5.1.3). Catalysed by dihydrofolate reductase: dhfr.
- Sepiapterin => 7,8-Dihydrobiopterin. 7,8-Dihydrobiopterin + NADP+ <=> Sepiapterin + NADPH + H+ (R02975, EC 1.1.1.184). Catalysed by carbonyl reductase 1: 120548006.
- 6-(1'-Hydroxy-2'-oxopropyl)-tetrahydropterin => Tetrahydrobiopterin. Tetrahydrobiopterin + NADP+ <=> 6-(1'-Hydroxy-2'-oxopropyl)-tetrahydropterin + NADPH + H+ (R11764, EC 1.1.1.21). Catalysed by aldehyde reductase: 120553448.
- THF-polyglutamate => Tetrahydrofolate. THF-polyglutamate + (n-1) H2O <=> Tetrahydrofolate + (n-1) L-Glutamate (R04242, EC 3.4.19.9). Catalysed by gamma-glutamyl hydrolase: zgc:171566 (120557087), gghl (120560369).

The pathway described above: Folate biosynthesis - Perca fluviatilis (European perch)
KEGG pathway pflt00790
Class: Metabolism > Metabolism of cofactors and vitamins
